Peroxisomal beta-oxidation of tetracosanoyl-CoA
Equus caballus pathway, WikiPathways WP1941
This pathway was inferred from Homo sapiens pathway WP1941.gpml (WP1941_r139661) with a 100.0% conversion rate.
Classified as: fatty acid beta degradation pathway

How the pathway is wired (the order is not curated; it follows the arrows of the diagram):
1. [Peroxisomal beta-oxidation of hexacosanoyl-CoA] [peroxisome] => tetracosanoyl-CoA [peroxisome]
2. tetracosanoyl-CoA [peroxisome] + O₂ [peroxisome] -> (2E)-tetracosenoyl-CoA [peroxisome] + H₂O₂ [peroxisome] (catalysed by ACOX1 [peroxisome])
3. (2E)-tetracosenoyl-CoA [peroxisome] + H₂O [peroxisome] -> 3-hydroxytetracosanoyl-CoA [peroxisome] (catalysed by HSD17B4 [peroxisome])
4. 3-hydroxytetracosanoyl-CoA [peroxisome] + NAD+ [peroxisome] -> 3-ketotetracosanoyl-CoA [peroxisome] + NADH [peroxisome] (catalysed by HSD17B4 [peroxisome])
5. 3-ketotetracosanoyl-CoA [peroxisome] + CoA-SH [peroxisome] -> docosanoyl-CoA [peroxisome] + acetyl-CoA [peroxisome] (catalysed by ACAA1 [peroxisome], SCP2 [peroxisome])
6. docosanoyl-CoA [peroxisome] => [Peroxisomal beta-oxidation of docosanoyl-CoA] [peroxisome]

Members (4): HSD17B4, ACAA1, SCP2, ACOX1

Compounds: NAD+, O₂, tetracosanoyl-CoA, docosanoyl-CoA, acetyl-CoA, H₂O, CoA-SH, 3-hydroxytetracosanoyl-CoA, (2E)-tetracosenoyl-CoA, H₂O₂, 3-ketotetracosanoyl-CoA, NADH

Linked pathways: Peroxisomal beta-oxidation of hexacosanoyl-CoA; Peroxisomal beta-oxidation of docosanoyl-CoA
Diagram labels: Peroxisome